L-methionine biosynthesis via de novo pathway in Salimicrobium flavidum

Class: Amino-acid biosynthesis. Proteins placed by automatic annotation (unreviewed entries).

Sub-pathway: L-homoserine from L-aspartate
Step 1 of 3: aspartate kinase (EC 2.7.2.4). Genes: SAMN05421687_101161 (A0A1N7IIP7), SAMN05421687_101357 (A0A1N7IKA2)
  L-aspartate + ATP = 4-phospho-L-aspartate + ADP [RHEA:23776]
Step 2 of 3: aspartate-semialdehyde dehydrogenase (EC 1.2.1.11). Genes: asd (SAMN05421687_101358, A0A1N7IKA6)
  L-aspartate 4-semialdehyde + phosphate + NADP(+) = 4-phospho-L-aspartate + NADPH + H(+) [RHEA:24284]
Step 3 of 3: homoserine dehydrogenase (EC 1.1.1.3). Genes: SAMN05421687_101571 (A0A1N7IMK8), SAMN05421687_103113 (A0A1N7J0P3)
  L-homoserine + NADP(+) = L-aspartate 4-semialdehyde + NADPH + H(+) [RHEA:15761]

Sub-pathway: O-acetyl-L-homoserine from L-homoserine
Step 1 of 1: homoserine O-acetyltransferase (EC 2.3.1.31). Genes: metXA (SAMN05421687_102218, A0A1N7IU35)
  L-homoserine + acetyl-CoA = O-acetyl-L-homoserine + CoA [RHEA:13701]
